Organism: Lonicera japonica
Source: MapMan bin assignment (PLAZA 5.0)

Genes assigned to this bin (3):
- Lj1A1154T38
- Lj1C20G4
- Lj2C339G6

MapMan bin: Nucleotide metabolism > pyrimidines > de novo biosynthesis > CTP synthetase
Identifier: 6.2.1.6
Parent bin: Nucleotide metabolism > pyrimidines > de novo biosynthesis
